A KEGG organism pathway
Organism: Streptomyces hundungensis (Prokaryotes > Bacteria > Actinomycetota > Streptomyces)
The steps and any description are KEGG's general ones. This genome's genes are matched to them by orthology.

Reactions
Malonyl-CoA => 3,5,7,9,11,13,15-Heptaoxo-hexadecanoyl-[acp]. 8 Malonyl-CoA + Acyl-carrier protein <=> 3,5,7,9,11,13,15-Heptaoxo-hexadecanoyl-[acp] + 8 CO2 + 8 CoA (R09258, EC 2.3.1.-). Catalysed by minimal PKS ketosynthase (KS/KS alpha): DWB77_05173; minimal PKS chain-length factor (CLF/KS beta): DWB77_05172; minimal PKS acyl carrier protein: DWB77_05171.
3,5,7,9,11,13,15-Heptaoxo-hexadecanoyl-[acp] <=> 7,9,12-Octaketide intermediate 1 (R09259). Catalysed by minimal PKS ketosynthase (KS/KS alpha): DWB77_05173; minimal PKS chain-length factor (CLF/KS beta): DWB77_05172; minimal PKS acyl carrier protein: DWB77_05171.
7,9,12-Octaketide intermediate 1 => 7,9,12-Octaketide intermediate 2. 7,9,12-Octaketide intermediate 1 + NADPH + H+ <=> 7,9,12-Octaketide intermediate 2 + NADP+ (R09262, EC 1.1.1.-). Catalysed by ketoreductase: actIII_2 (DWB77_05169).
Malonamoyl-[acyl-carrier protein] + Malonyl-CoA => 18-Carbamoyl-3,5,7,9,11,13,15,17-octaoxooctadecanoyl-[acp]. Malonamoyl-[acyl-carrier protein] + 8 Malonyl-CoA <=> 18-Carbamoyl-3,5,7,9,11,13,15,17-octaoxooctadecanoyl-[acp] + 8 CO2 + 8 CoA (R11516, EC 2.3.1.260). Catalysed by minimal PKS ketosynthase (KS/KS alpha): DWB77_05173; minimal PKS chain-length factor (CLF/KS beta): DWB77_05172; minimal PKS acyl carrier protein: DWB77_05171.
18-Carbamoyl-3,5,7,9,11,13,15,17-octaoxooctadecanoyl-[acp] => C-9 Reduced nonaketamide. 18-Carbamoyl-3,5,7,9,11,13,15,17-octaoxooctadecanoyl-[acp] + NADPH + H+ <=> C-9 Reduced nonaketamide + NADP+ (R06642, EC 1.1.1.-). Catalysed by ketoreductase: actIII_2.
Malonyl-CoA => 3,5,7,9,11,13,15,17,19-Nonaoxo-eicosanoyl-[acp]. 10 Malonyl-CoA + Acyl-carrier protein <=> 3,5,7,9,11,13,15,17,19-Nonaoxo-eicosanoyl-[acp] + 10 CO2 + 10 CoA (R06643, EC 2.3.1.235, 2.3.1.-). Catalysed by minimal PKS ketosynthase (KS/KS alpha): DWB77_05173; minimal PKS chain-length factor (CLF/KS beta): DWB77_05172; minimal PKS acyl carrier protein: DWB77_05171.
7,9,12-Decaketide intermediate 1 => 7,9,12-Decaketide intermediate 2. 7,9,12-Decaketide intermediate 1 + NADPH + H+ <=> 7,9,12-Decaketide intermediate 2 + NADP+ (R09263, EC 1.1.1.-). Catalysed by ketoreductase: actIII_2.
3,5,7,9,11,13,15,17,19-Nonaoxo-eicosanoyl-[acp] => 7,12-Decaketide intermediate 1. 3,5,7,9,11,13,15,17,19-Nonaoxo-eicosanoyl-[acp] <=> 7,12-Decaketide intermediate 1 + H2O (R09268, EC 4.2.1.-). Catalysed by C7-C12 aromatase (ARO/CYC): DWB77_05168.
Acetyl-CoA + Malonyl-CoA => 3,5,7,9,11,13,15-Heptaoxo-hexadecanoyl-[acp]. Acetyl-CoA + 7 Malonyl-CoA + Acyl-carrier protein <=> 3,5,7,9,11,13,15-Heptaoxo-hexadecanoyl-[acp] + 7 CO2 + 7 CoA (R06635, EC 2.3.1.-). Catalysed by minimal PKS ketosynthase (KS/KS alpha): DWB77_05173; minimal PKS chain-length factor (CLF/KS beta): DWB77_05172; minimal PKS acyl carrier protein: DWB77_05171.
Butanoyl-CoA + Malonyl-CoA => 3,5,7,9,11,13,15-Heptaoxo-octadecanoyl-[acp]. Butanoyl-CoA + 7 Malonyl-CoA + Acyl-carrier protein <=> 3,5,7,9,11,13,15-Heptaoxo-octadecanoyl-[acp] + 7 CO2 + 7 CoA (R06637, EC 2.3.1.-). Catalysed by minimal PKS ketosynthase (KS/KS alpha): DWB77_05173; minimal PKS chain-length factor (CLF/KS beta): DWB77_05172; minimal PKS acyl carrier protein: DWB77_05171.
Malonyl-CoA + Propanoyl-CoA => 3,5,7,9,11,13,15,17,19-Nonaoxo-henicosanoyl-[acp]. Propanoyl-CoA + 9 Malonyl-CoA + Acyl-carrier protein <=> 3,5,7,9,11,13,15,17,19-Nonaoxo-henicosanoyl-[acp] + 9 CO2 + 9 CoA (R06644, EC 2.3.1.-). Catalysed by minimal PKS ketosynthase (KS/KS alpha): DWB77_05173; minimal PKS chain-length factor (CLF/KS beta): DWB77_05172; minimal PKS acyl carrier protein: DWB77_05171.
Links 7,9,12-Decaketide intermediate 4 and 7,9,12-Decaketide intermediate 5. 7,9,12-Decaketide intermediate 4 + NADPH + H+ <=> 7,9,12-Decaketide intermediate 5 + NADP+ (R09264, EC 1.1.1.-). Catalysed by ketoreductase: actIII_2.
Butanoyl-CoA + Malonyl-CoA => 3,5,7,9,11,13,15,17,19-Nonaoxo-docosanoyl-[acp]. Butanoyl-CoA + 9 Malonyl-CoA + Acyl-carrier protein <=> 3,5,7,9,11,13,15,17,19-Nonaoxo-docosanoyl-[acp] + 9 CO2 + 9 CoA (R06645, EC 2.3.1.-). Catalysed by minimal PKS ketosynthase (KS/KS alpha): DWB77_05173; minimal PKS chain-length factor (CLF/KS beta): DWB77_05172; minimal PKS acyl carrier protein: DWB77_05171.

Name of this pathway: Biosynthesis of type II polyketide backbone - Streptomyces hundungensis
KEGG pathway shun01056
Class: Metabolism > Metabolism of terpenoids and polyketides

Modules complete in this genome
Type II polyketide backbone biosynthesis, acyl-CoA + malonyl-CoA => polyketide (M00778)
